# Congenital Deficiency of Pulmonary Surfactant Protein B

Organism: Mus musculus
Source: Rat Genome Database disease ontology annotations
Evidence codes: ISO sequence orthology

Genes annotated directly (1):
- Sftpb (surfactant associated protein B): ISO PMID:10378403; ISO from ClinVar PMID:11076040 | ameliorates, ISO PMID:28581337

Identifier: DOID:9002379
Synonyms: Congenital Surfactant Protein-B Deficiency; Pulmonary Surfactant Protein B, Deficiency of; Surfactant Protein B Deficiency
Parent terms: is a pulmonary alveolar proteinosis
